# Pag.B03G001154.2.v3.1
Organism: Populus alba x Populus glandulosa

Ligands in cell-cell communication lists:
Pag.A08G001129.2.v3.1: listed by PlantPhoneDB; from orthologs
Pag.A08G001129.3.v3.1: listed by PlantPhoneDB; from orthologs
Pag.B08G001074.4.v3.1: listed by PlantPhoneDB; from orthologs